A KEGG organism pathway
Organism: Chryseobacterium gallinarum (Prokaryotes > Bacteria > Bacteroidota > Chryseobacterium)
Derived from the reference map by orthology, which does not show that the pathway is active here.

Reactions:
* L-Selenocysteine => L-Alanine + Hydrogen selenide. L-Selenocysteine + Reduced acceptor <=> Hydrogen selenide + L-Alanine + Acceptor (R03599, EC 4.4.1.16). Catalysed by cysteine desulfurase / selenocysteine lyase: OK18_08680, OK18_18165.
* Selenate => Adenylyl selenate. ATP + Selenate <=> Diphosphate + Adenylyl selenate (R04929, EC 2.7.7.4). Catalysed by sulfate adenylyltransferase subunit 1: OK18_08150; sulfate adenylyltransferase subunit 2: OK18_08145.
* Se-Methyl-L-selenocysteine => Methaneselenol. Se-Methyl-L-selenocysteine + H2O <=> Pyruvate + Ammonia + Methaneselenol (R09366, EC 4.4.1.1). Catalysed by cystathionine gamma-lyase: OK18_01885.
* Selenohomocysteine => L-Selenomethionine. Selenohomocysteine + 5-Methyltetrahydropteroyltri-L-glutamate <=> L-Selenomethionine + Tetrahydropteroyltri-L-glutamate (R09365, EC 2.1.1.13, 2.1.1.14). Catalysed by 5-methyltetrahydrofolate--homocysteine methyltransferase: OK18_10420; 5-methyltetrahydropteroyltriglutamate--homocysteine methyltransferase: OK18_18980.
* L-Selenomethionine => Methaneselenol. L-Selenomethionine + H2O <=> Methaneselenol + Ammonia + 2-Oxobutanoate (R04770, EC 4.4.1.1, 4.4.1.11). Catalysed by cystathionine gamma-lyase: OK18_01885; methionine-gamma-lyase: OK18_14120.
* L-Selenomethionine => Selenomethionyl-tRNA(Met). ATP + L-Selenomethionine + tRNA(Met) <=> AMP + Diphosphate + Selenomethionyl-tRNA(Met) (R04773, EC 6.1.1.10). Catalysed by methionyl-tRNA synthetase: OK18_15120.
* Selenite => Hydrogen selenide. Hydrogen selenide + 3 NADP+ + 3 H2O <=> Selenite + 3 NADPH + 5 H+ (R03596, EC 1.8.1.9). Catalysed by thioredoxin reductase (NADPH): OK18_12430, OK18_15845.
* Methylselenic acid => Methaneselenol. 2 NADPH + 2 H+ + Methylselenic acid <=> 2 NADP+ + 2 H2O + Methaneselenol (R09372, EC 1.8.1.9). Catalysed by thioredoxin reductase (NADPH): OK18_12430, OK18_15845.

The pathway described above: Selenocompound metabolism - Chryseobacterium gallinarum
KEGG pathway cgn00450
Class: Metabolism > Metabolism of other amino acids
